Pathway: Starch and sucrose metabolism - Hydrogenimonas cancrithermarum
KEGG pathway hcj00500
Organism: Hydrogenimonas cancrithermarum (Prokaryotes > Bacteria > Campylobacterota > Hydrogenimonas)
The steps and any description are KEGG's general ones. This genome's genes are matched to them by orthology.
Class: Metabolism > Carbohydrate metabolism

Glycogen biosynthesis, glucose-1P => glycogen/starch (module M00854, partly present)
1) D-Glucose 1-phosphate => UDP-glucose. UTP + D-Glucose 1-phosphate <=> Diphosphate + UDP-glucose (R00289, EC 2.7.7.9). Catalysed by UTP--glucose-1-phosphate uridylyltransferase: galU (HCR_13740).
2) UDP-glucose => Amylose. Reaction R00292. No gene is listed for this step.
3) From the substrate of step 1: D-Glucose 1-phosphate => ADP-glucose. Reaction R00948. No gene is listed for this step.
4) ADP-glucose => Amylose. ADP-glucose + Amylose <=> ADP + Amylose (R02421, EC 2.4.1.21). Catalysed by starch synthase: glgA (HCR_00550), glgA1 (HCR_00570).
5) Amylose <=> Starch (R02110, EC 2.4.1.18). Catalysed by 1,4-alpha-glucan branching enzyme: glgB (HCR_00580).

Glycogen degradation, glycogen => glucose-6P (module M00855, partly present)
1) Starch => D-Glucose 1-phosphate. Starch + Orthophosphate <=> Amylose + D-Glucose 1-phosphate (R02111, EC 2.4.1.1). Catalysed by glycogen phosphorylase: HCR_00450, glgP (HCR_21820); 4-alpha-glucanotransferase: HCR_00520.
2) D-Glucose 1-phosphate <=> D-Glucose 6-phosphate (R08639, EC 5.4.2.2). Catalysed by phosphoglucomutase: celB (HCR_00430); phosphomannomutase / phosphoglucomutase: algC (HCR_01060).

Further reactions
  D-Glucose 6-phosphate <=> D-Fructose 6-phosphate (R00771, EC 5.3.1.9). Catalysed by glucose-6-phosphate isomerase: pgi (HCR_00440).
  Maltose => D-Glucose + Amylose. Amylose + n D-Glucose <=> n Maltose (R05196, EC 2.4.1.25). Catalysed by 4-alpha-glucanotransferase: HCR_00520.
